Organism: Vanilla planifolia
Source: MapMan bin assignment (PLAZA 5.0)

RAB-GTPase activities (41):
HPP92_000526, HPP92_001495, HPP92_001528, HPP92_002014, HPP92_002097, HPP92_002799, HPP92_002886, HPP92_002905, HPP92_004010, HPP92_004027, HPP92_004542, HPP92_005533, HPP92_006366, HPP92_007300, HPP92_009032, HPP92_009244, HPP92_012229, HPP92_015489, HPP92_018056, HPP92_018067, HPP92_018068, HPP92_018657, HPP92_019684, HPP92_019822, HPP92_019856,
HPP92_020061, HPP92_021506, HPP92_021513, HPP92_021772, HPP92_022585, HPP92_022600, HPP92_023205, HPP92_024145, HPP92_024163, HPP92_024583, HPP92_024632, HPP92_025989, HPP92_025999, HPP92_027243, HPP92_027249, HPP92_027850

Golgin-mediated (11):
HPP92_003502, HPP92_003508, HPP92_003835, HPP92_005563, HPP92_013215, HPP92_013216, HPP92_013262, HPP92_013368, HPP92_017150, HPP92_017154, HPP92_023080

RAB-GTPase activation (18):
HPP92_001461, HPP92_001784, HPP92_004649, HPP92_007481, HPP92_008883, HPP92_010100, HPP92_010793, HPP92_012799, HPP92_012906, HPP92_012928, HPP92_016391, HPP92_017123, HPP92_017388, HPP92_019799, HPP92_023429, HPP92_025065, HPP92_025748, HPP92_027234

RAB-GTPase guanyl-nucleotide exchange (1):
HPP92_002998

RAB-GTPase membrane association (15):
HPP92_001206 HPP92_003691 HPP92_003730 HPP92_004888 HPP92_005236 HPP92_006637 HPP92_009630 HPP92_013453 HPP92_013470 HPP92_017799 HPP92_019074 HPP92_019105 HPP92_019708 HPP92_019829 HPP92_020004

RAB5-RAB7-dependent pathway (10):
HPP92_002181, HPP92_006598, HPP92_007300, HPP92_009689, HPP92_018657, HPP92_022585, HPP92_023796, HPP92_024523, HPP92_025989, HPP92_025999

TRAPP-II complex-specific components (10):
HPP92_020359 HPP92_007243 HPP92_011033 HPP92_012947 HPP92_027773 HPP92_024789 HPP92_020357 HPP92_024788 HPP92_020312 HPP92_001753

TRAPP-III-complex-specific components (3):
HPP92_022739, HPP92_016137, HPP92_013952

GARP/EARP complexes (9):
HPP92_026238, HPP92_022573, HPP92_006237, HPP92_004593, HPP92_022568, HPP92_022569, HPP92_006235, HPP92_006006, HPP92_006305

HOPS/CORVET complexes (15):
HPP92_012843, HPP92_028369, HPP92_014038, HPP92_023728, HPP92_014634, HPP92_008472, HPP92_024256, HPP92_028368, HPP92_014635, HPP92_004246, HPP92_012850, HPP92_024264, HPP92_004167, HPP92_008482, HPP92_004247

MapMan bin: Vesicle trafficking > post-Golgi trafficking > vesicle tethering
Identifier: 22.3.4
Parent bin: Vesicle trafficking > post-Golgi trafficking
Child terms with annotated genes: Vesicle trafficking > post-Golgi trafficking > vesicle tethering > RAB-GTPase activities (41); Vesicle trafficking > post-Golgi trafficking > vesicle tethering > Golgin-mediated tethering (11); Vesicle trafficking > post-Golgi trafficking > vesicle tethering > RAB-GTPase activation (18); Vesicle trafficking > post-Golgi trafficking > vesicle tethering > RAB-GTPase guanyl-nucleotide exchange (1); Vesicle trafficking > post-Golgi trafficking > vesicle tethering > RAB-GTPase membrane association (15); Vesicle trafficking > post-Golgi trafficking > vesicle tethering > RAB5-RAB7-dependent pathway (10); Vesicle trafficking > post-Golgi trafficking > vesicle tethering > TRAPP-II complex-specific components (10); Vesicle trafficking > post-Golgi trafficking > vesicle tethering > TRAPP-III-complex-specific components (3); Vesicle trafficking > post-Golgi trafficking > vesicle tethering > GARP/EARP complexes (9); Vesicle trafficking > post-Golgi trafficking > vesicle tethering > HOPS/CORVET tethering complexes (15)
